L-serine biosynthesis in Polynucleobacter aenigmaticus

Class: Amino-acid biosynthesis. Proteins placed by automatic annotation (unreviewed entries).

Sub-pathway: L-serine from 3-phospho-D-glycerate
Step 2 of 3: phosphoserine transaminase (EC 2.6.1.52). Genes: serC (CBI30_04170, A0A254QAX1)
  O-phospho-L-serine + 2-oxoglutarate = 3-phosphooxypyruvate + L-glutamate [RHEA:14329]
  4-(phosphooxy)-L-threonine + 2-oxoglutarate = (R)-3-hydroxy-2-oxo-4-phosphooxybutanoate + L-glutamate [RHEA:16573]
Step 3 of 3: phosphoserine phosphatase (EC 3.1.3.3). Genes: CBI30_07115 (A0A254PY82)
  O-phospho-D-serine + H2O = D-serine + phosphate [RHEA:24873]
  O-phospho-L-serine + H2O = L-serine + phosphate [RHEA:21208]
